Organism: Amborella trichopoda
Source: MapMan bin assignment (PLAZA 5.0)

Genes assigned to this bin (1):
- ATR0208G034

MapMan bin: Cellular respiration > oxidative phosphorylation > NADH dehydrogenase complex > non-core modules > alpha subcomplex > component NDUFA8
Identifier: 2.4.1.4.1.7
Parent bin: Cellular respiration > oxidative phosphorylation > NADH dehydrogenase complex > non-core modules > alpha subcomplex
